Carbohydrate-active enzymes of one genome, by CAZy family (locus or protein name [GenBank protein]).
Glycoside Hydrolases (GH) in 5 proteins; GlycosylTransferases (GT) in 5 proteins; Carbohydrate-Binding Modules (CBM) in 7 proteins

GH23 (1): KEA34_00205 [QUL34981.1]
GH23+CBM50+CBM50 (1): KEA34_03110 [QUL34589.1]
GH57 (2): KEA34_01775 [QUL35250.1]; KEA34_00755 [QUL35079.1]
GH63 (1): KEA34_04615 [QUL34853.1]
GT26 (1): KEA34_01405 [QUL35189.1]
GT28 (1): KEA34_02600 (MurG) [QUL35393.1]
GT51 (1): KEA34_03535 [QUL34658.1]
GT119 (2): KEA34_02480 (RodA) [QUL35375.1]; KEA34_01920 (FtsW) [QUL35276.1]
CBM50 (4): KEA34_00795 [QUL35087.1]; KEA34_00200 [QUL34980.1]; KEA34_03540 [QUL35447.1]; KEA34_01310 [QUL35174.1]
CBM50+CBM50 (2): KEA34_04295 [QUL34798.1]; KEA34_02195 [QUL35327.1]

The entry described above is Treponema pallidum Japan307.